Organism: Pisum sativum
Source: MapMan bin assignment (PLAZA 5.0)

Biosynthesis (20):
Psat6g146720, Psat6g050880, Psat3g199080, Psat7g264920, Psat0s4437g0080, Psat6g030840, Psat5g060880, Psat4g196400, Psat0s2303g0120, Psat6g051040, Psat1g015080, Psat5g299720, Psat0s1859g0040, Psat1g164440, Psat5g308280, Psat7g044680, Psat6g051000, Psat1g113960, Psat7g044720, Psat6g203160

Perception and signal transduction (9):
Psat3g177000, Psat5g122120, Psat2g004800, Psat7g082120, Psat3g066480, Psat5g040440, Psat6g169320, Psat6g060560, Psat6g148320

Modification and degradation (14):
Psat3g150200, Psat1g189360, Psat5g070280, Psat0s2469g0040, Psat4g173520, Psat6g160000, Psat4g222800, Psat0s1327g0040, Psat6g077360, Psat7g089800, Psat1g001040, Psat1g127640, Psat0s1953g0280, Psat1g127560

Transport (1):
Psat2g097640

MapMan bin: Phytohormone action > gibberellin
Identifier: 11.6
Parent bin: Phytohormone action
Child terms with annotated genes: Phytohormone action > gibberellin > biosynthesis (20); Phytohormone action > gibberellin > perception and signal transduction (9); Phytohormone action > gibberellin > modification and degradation (14); Phytohormone action > gibberellin > transport (1)
